Organism: Amycolatopsis cihanbeyliensis. Proteins placed by automatic annotation (unreviewed entries).

Member: thymidylate synthase (FAD) (EC 2.1.1.148). Genes: thyX (FB471_6170, A0A542CTA8)
  dUMP + (6R)-5,10-methylene-5,6,7,8-tetrahydrofolate + NADPH + H(+) = dTMP + (6S)-5,6,7,8-tetrahydrofolate + NADP(+) [RHEA:29043]

Pathway: dTTP biosynthesis (pyrimidine metabolism) in Amycolatopsis cihanbeyliensis.
